Tryptophan metabolism - Olleya aquimaris
KEGG pathway oaq00380
Organism: Olleya aquimaris (Prokaryotes > Bacteria > Bacteroidota > Olleya)
Genes are placed on KEGG's reference pathway by orthology. The organism may not use every step.
Class: Metabolism > Amino acid metabolism

## Tryptophan metabolism, tryptophan => kynurenine => 2-aminomuconate (module M00038, complete in this genome)
Step 1: L-Tryptophan => L-Formylkynurenine. L-Tryptophan + Oxygen <=> L-Formylkynurenine (R00678, EC 1.13.11.11). Catalysed by tryptophan 2,3-dioxygenase: DZC78_08980.
Step 2: L-Formylkynurenine => L-Kynurenine. L-Formylkynurenine + H2O <=> Formate + L-Kynurenine (R01959, EC 3.5.1.9). Catalysed by arylformamidase: DZC78_08585.
Step 3: L-Kynurenine => 3-Hydroxy-L-kynurenine. L-Kynurenine + Oxygen + NADPH + H+ <=> 3-Hydroxy-L-kynurenine + NADP+ + H2O (R01960, EC 1.14.13.9). Catalysed by kynurenine 3-monooxygenase: DZC78_13425.
Step 4: 3-Hydroxy-L-kynurenine => 3-Hydroxyanthranilate. 3-Hydroxy-L-kynurenine + H2O <=> 3-Hydroxyanthranilate + L-Alanine (R02668, EC 3.7.1.3). Catalysed by kynureninase: kynU (DZC78_13430).
Step 5: 3-Hydroxyanthranilate => 2-Amino-3-carboxymuconate semialdehyde. 3-Hydroxyanthranilate + Oxygen <=> 2-Amino-3-carboxymuconate semialdehyde (R02665, EC 1.13.11.6). Catalysed by 3-hydroxyanthranilate 3,4-dioxygenase: DZC78_13400.
Step 6: 2-Amino-3-carboxymuconate semialdehyde => 2-Aminomuconate semialdehyde. 2-Amino-3-carboxymuconate semialdehyde <=> 2-Aminomuconate semialdehyde + CO2 (R04323, EC 4.1.1.45). Catalysed by aminocarboxymuconate-semialdehyde decarboxylase: DZC78_13390.
Step 7: 2-Aminomuconate semialdehyde => 2-Aminomuconate. 2-Aminomuconate semialdehyde + NAD+ + H2O <=> 2-Aminomuconate + H+ + NADH (R03889, EC 1.2.1.32). Catalysed by aminomuconate-semialdehyde/2-hydroxymuconate-6-semialdehyde dehydrogenase: DZC78_13415.

## Further reactions
* 3-Hydroxyanthranilate => Cinnavalininate. 2 3-Hydroxyanthranilate + 4 Oxygen <=> Cinnavalininate + 2 Superoxide + 2 Hydrogen peroxide + 2 H+ (R02670, EC 1.11.1.21). Catalysed by catalase-peroxidase: katG (DZC78_00545).
* Indole-3-acetaldehyde => Indole-3-acetate. Indole-3-acetaldehyde + NAD+ + H2O <=> Indole-3-acetate + NADH + H+ (R02678, EC 1.2.1.3). Catalysed by aldehyde dehydrogenase (NAD+): DZC78_01300.
* L-Formylkynurenine => Formylanthranilate. L-Formylkynurenine + H2O <=> Formylanthranilate + L-Alanine (R03936, EC 3.7.1.3). Catalysed by kynureninase: kynU.
* Formylanthranilate => Anthranilate. Formylanthranilate + H2O <=> Formate + Anthranilate (R00988, EC 3.5.1.9). Catalysed by arylformamidase: DZC78_08585.
* L-Kynurenine => Anthranilate. L-Kynurenine + H2O <=> Anthranilate + L-Alanine (R00987, EC 3.7.1.3). Catalysed by kynureninase: kynU.
* 2-Oxoadipate => Glutaryl-CoA. 2-Oxoadipate + CoA + NAD+ <=> Glutaryl-CoA + CO2 + NADH + H+ (R01933, EC 1.2.1.-). Catalysed by dihydrolipoyl dehydrogenase: lpdA (DZC78_01200), lpdA (DZC78_03335); 2-oxoglutarate dehydrogenase E2 component (dihydrolipoamide succinyltransferase): DZC78_12105, DZC78_14660.
* Glutaryl-CoA => Crotonoyl-CoA. Glutaryl-CoA + Electron-transferring flavoprotein <=> Crotonoyl-CoA + Reduced electron-transferring flavoprotein + CO2 (R02488, EC 1.3.8.6). Catalysed by glutaryl-CoA dehydrogenase: DZC78_08695.
* Acetoacetyl-CoA => Acetyl-CoA. 2 Acetyl-CoA <=> CoA + Acetoacetyl-CoA (R00238, EC 2.3.1.9). Catalysed by acetyl-CoA C-acetyltransferase: DZC78_00870.
* 2-Aminomuconate => gamma-Oxalocrotonate. 2-Aminomuconate + H2O <=> gamma-Oxalocrotonate + Ammonia (R03887, EC 3.5.99.5). Catalysed by 2-aminomuconate deaminase: DZC78_13420.
* 5-Hydroxy-N-formylkynurenine => 5-Hydroxykynurenine. 5-Hydroxy-N-formylkynurenine + H2O <=> 5-Hydroxykynurenine + Formate (R04911, EC 3.5.1.9). Catalysed by arylformamidase: DZC78_08585.
* 5-Hydroxyindoleacetaldehyde => 5-Hydroxyindoleacetate. 5-Hydroxyindoleacetaldehyde + NAD+ + H2O <=> 5-Hydroxyindoleacetate + H+ + NADH (R04903, EC 1.2.1.3). Catalysed by aldehyde dehydrogenase (NAD+): DZC78_01300.

## Modules complete in this genome
* Tryptophan metabolism, tryptophan => kynurenine => 2-aminomuconate (M00038)
* NAD biosynthesis, tryptophan => quinolinate => NAD (M00912)
